glycine betaine biosynthesis III (plants)

Organism: Manihot esculenta
Source: CassavaCyc table of unknown date (computationally predicted pathway/genome database)

Identifier: PWY1F-353
Synonyms: glycine betaine biosynthesis
Pathway class: Betaine Biosynthesis
Linked pathways: choline -> choline biosynthesis I
Evidence in the reference record: computational

Summary (from the reference record of this pathway):
General background Glycine betaine (N,N,N-trimethylglycine) is a very efficient osmolyte found in a wide range of bacteria and plants, where it is accumulated at high cytoplasmic concentrations in response to osmotic stress, to act as an osmoprotectant. In addition to its osmoprotectant activity, glycine betaine is also a potent protectant against mutagenic compounds [PMID 12730887, 15802867] and radiation-induced damage [PMID 12841603]. Glycine betaine can either be taken up directly from the environment, or synthesized. A common biosynthesis pathway for glycine betaine is from choline, utilizing a two-step pathway with betaine aldehyde as intermediate. This pathway is conserved in bacteria and plants, but shows divergence in the enzymes involved. Gram-negative bacteria, Gram-positive bacteria and higher plants all use a betaine aldehyde dehydrogenase (EC 1.2.1.8) to catalyze the conversion of betaine aldehyde to glycine betaine. The choline-to-betaine aldehyde reaction, however, is divergent: Gram-negative bacteria such as E. coli, Pseudomonas aeruginosa, and Synorhizobium meliloti utilize a choline dehydrogenase (EC 1.1.99.1) (see glycine betaine biosynthesis I (Gram-negative bacteria)), Gram-positive bacteria, such as Bacillus subtilis, use an alcohol dehydrogenase (EC 1.1.1.1) (see glycine betaine biosynthesis II (Gram-positive bacteria)), while high plants use a choline monooxygenase (EC 1.14.15.7) (this pathway). Certain Gram-positive bacteria, such as Arthrobacter pascens and Arthrobacter globiformis, as well as the fungus Cylindrocarpon didymun, use yet another enzyme to catalyze this conversion: they use a soluble choline oxidase that catalyzes both steps (see choline degradation II). There exists at least one more variation for the synthesis of glycine betaine, which is found in several halotolerant bacteria. The pathway was found in Halorhodospira halochloris (previously known as Ectothiorhodospira halochloris) and several other organisms, which synthesize glycine betaine from glycine through a series of methylation reactions [PMID 10896953] (see glycine betaine biosynthesis IV (from glycine)). However, since methylation reactions are among the most energy-consuming processes in nature (the regeneration of one active methyl group of S-adenosylmethionine costs the cell 12 ATP equivalents), it is not surprising that this pathway is less common. About this pathway Glycine betain biosynthesis in plants differs from that in bacteria and animal. Plants convert choline to betaine aldehyde by the activity of choline monooxygenase, a Rieske type iron-sulfur-containing enzyme, whereas bacteria and animals catalyze this reaction utilizing either choline dehydrogenase or choline oxidase. The two enzymes of this pathway have been characterized in plants including spinach and sugar beet. Arabidopsis is generally considered a non-glycine betaine accumulating plant [PMID 12192001], yet data suggests the endogenous glycine betaine level can be induced by cold acclimation and water stress [PMID 11378169].

Reactions in order:
1. choline + dioxygen + 2 reduced ferredoxin [iron-sulfur] cluster + 2 H+ => betaine aldehyde hydrate + H2O + 2 oxidized ferredoxin [iron-sulfur] cluster (EC 1.14.15.7; RXN1F-357)
   enzyme: choline monooxygenase, encoded by Manes.06G017600
2. betaine aldehyde hydrate <=> betaine aldehyde + H2O (RXN-6268; spontaneous)
3. betaine aldehyde + NAD+ + H2O => 2 H+ + glycine betaine + NADH (EC 1.2.1.8; BADH-RXN)
   enzyme: betaine aldehyde dehydrogenase, encoded by Manes.06G100200, Manes.13G085600, Manes.14G070500, Manes.14G070600

Genes (5): Manes.06G017600, Manes.06G100200, Manes.13G085600, Manes.14G070500, Manes.14G070600
